7,8-dihydroneopterin triphosphate biosynthesis in Musa acuminata subsp. malaccensis

Class: Cofactor biosynthesis. Proteins placed by automatic annotation (unreviewed entries).

Other members. Genes: Ma08_g00920 (A0A804K1J6), Ma08_g08510 (A0A804K4B8), Ma11_g13950 (A0A804L7M2)
